Organism: Flavobacterium bizetiae. Proteins placed by automatic annotation (unreviewed entries).

Sub-pathway: thiamine phosphate from 4-amino-2-methyl-5-diphosphomethylpyrimidine and 4-methyl-5-(2-phosphoethyl)-thiazole
Step 1 of 1: thiamine phosphate synthase (EC 2.5.1.3). Genes: thiE_2 (FLA105534_00438, A0A6J4GBK1)
  4-methyl-5-(2-phosphooxyethyl)-thiazole + 4-amino-2-methyl-5-(diphosphooxymethyl)pyrimidine + H(+) = thiamine phosphate + diphosphate [RHEA:22328]
  2-(2-carboxy-4-methylthiazol-5-yl)ethyl phosphate + 4-amino-2-methyl-5-(diphosphooxymethyl)pyrimidine + 2 H(+) = thiamine phosphate + CO2 + diphosphate [RHEA:47848]
  2-[(2R,5Z)-2-carboxy-4-methylthiazol-5(2H)-ylidene]ethyl phosphate + 4-amino-2-methyl-5-(diphosphooxymethyl)pyrimidine + 2 H(+) = thiamine phosphate + CO2 + diphosphate [RHEA:47844]

Sub-pathway: thiamine diphosphate from thiamine phosphate
Step 1 of 1: thiamine-phosphate kinase (EC 2.7.4.16). Genes: thiL (FLA105534_01948, A0A6J4GIJ8)
  thiamine phosphate + ATP = thiamine diphosphate + ADP [RHEA:15913]

Not placed at a step:
Member: phosphomethylpyrimidine synthase (EC 4.1.99.17). Genes: thiC (FLA105534_00435, A0A6J4G9G4)
  5-amino-1-(5-phospho-beta-D-ribosyl)imidazole + S-adenosyl-L-methionine = 4-amino-2-methyl-5-(phosphooxymethyl)pyrimidine + CO + 5'-deoxyadenosine + formate + L-methionine + 3 H(+) [RHEA:24840]
Member: thiazole synthase (EC 2.8.1.10). Genes: thiG (FLA105534_00439, A0A6J4G7I2)
  [ThiS sulfur-carrier protein]-C-terminal-Gly-aminoethanethioate + 2-iminoacetate + 1-deoxy-D-xylulose 5-phosphate = [ThiS sulfur-carrier protein]-C-terminal Gly-Gly + 2-[(2R,5Z)-2-carboxy-4-methylthiazol-5(2H)-ylidene]ethyl phosphate + 2 H2O + H(+) [RHEA:26297]

Pathway: thiamine diphosphate biosynthesis (cofactor biosynthesis) in Flavobacterium bizetiae.
